Biosynthesis of vancomycin group antibiotics - Actinopolyspora erythraea
KEGG pathway aey01055
Organism: Actinopolyspora erythraea (Prokaryotes > Bacteria > Actinomycetota > Actinopolyspora)
The steps and any description are KEGG's general ones. This genome's genes are matched to them by orthology.
Only part of this genome's gene assignments is listed here.
Class: Metabolism > Metabolism of terpenoids and polyketides

Reactions
* dTDP-glucose => dTDP-4-oxo-6-deoxy-D-glucose. dTDP-glucose <=> dTDP-4-oxo-6-deoxy-D-glucose + H2O (R06513, EC 4.2.1.46). Catalysed by dTDP-glucose 4,6-dehydratase: rfbB (CDG81_04085).
* 3,5-Dihydroxyphenylglyoxylate => 3,5-Dihydroxy-phenylglycine. 3,5-Dihydroxy-phenylglycine + 2-Oxoglutarate <=> 3,5-Dihydroxyphenylglyoxylate + L-Glutamate (R06634, EC 2.6.1.103). Catalysed by (S)-3,5-dihydroxyphenylglycine transaminase: CDG81_10665.
* L-Tyrosine + 4-Hydroxyphenylglyoxylate => 3-(4-Hydroxyphenyl)pyruvate + L-4-Hydroxyphenylglycine. 4-Hydroxyphenylglyoxylate + L-Tyrosine <=> L-4-Hydroxyphenylglycine + 3-(4-Hydroxyphenyl)pyruvate (R06626, EC 2.6.1.103). Catalysed by (S)-3,5-dihydroxyphenylglycine transaminase: CDG81_10665.
